Coenzyme A biosynthesis in Bremerella cremea

Class: Cofactor biosynthesis. Proteins placed by automatic annotation (unreviewed entries).

Sub-pathway: CoA from (R)-pantothenate
Step 1 of 5: pantothenate kinase (EC 2.7.1.33). Genes: coaX (DTL42_08570, A0A368KVG3)
  (R)-pantothenate + ATP = (R)-4'-phosphopantothenate + ADP + H(+) [RHEA:16373]
Step 4 of 5: pantetheine-phosphate adenylyltransferase (EC 2.7.7.3). Genes: coaD (DTL42_21400, A0A368KKB5)
  (R)-4'-phosphopantetheine + ATP + H(+) = 3'-dephospho-CoA + diphosphate [RHEA:19801]
Step 5 of 5: dephospho-CoA kinase (EC 2.7.1.24). Genes: coaE (DTL42_23115, A0A368KL25)
  3'-dephospho-CoA + ATP = ADP + CoA + H(+) [RHEA:18245]
